Organism: Branchiostoma lanceolatum. Proteins placed by automatic annotation (unreviewed entries).

Member: triacylglycerol lipase (EC 3.1.1.3); hormone-sensitive lipase (EC 3.1.1.79). Genes: LIPE (BLAG_LOCUS17886, A0A8J9ZVS8)
  a triacylglycerol + H2O = a diacylglycerol + a fatty acid + H(+) [RHEA:12044]
  1-(9Z-octadecenoyl)-glycerol + H2O = glycerol + (9Z)-octadecenoate + H(+) [RHEA:38487]
  1,2,3-tri-(9Z-octadecenoyl)-glycerol + H2O = di-(9Z)-octadecenoylglycerol + (9Z)-octadecenoate + H(+) [RHEA:38575]
  1,2-di-(9Z-octadecenoyl)-glycerol + (9Z)-octadecenoate + H(+) = 1,2,3-tri-(9Z-octadecenoyl)-glycerol + H2O [RHEA:38379]
  2-(9Z-octadecenoyl)-glycerol + H2O = glycerol + (9Z)-octadecenoate + H(+) [RHEA:38491]
  2-(5Z,8Z,11Z,14Z-eicosatetraenoyl)-glycerol + H2O = glycerol + (5Z,8Z,11Z,14Z)-eicosatetraenoate + H(+) [RHEA:26132]
  a monoacylglycerol + H2O = glycerol + a fatty acid + H(+) [RHEA:15245]
  all-trans-retinyl hexadecanoate + H2O = all-trans-retinol + hexadecanoate + H(+) [RHEA:13933]
  1,2-di-(9Z-octadecenoyl)-sn-glycerol + H2O = (9Z-octadecenoyl)-glycerol + (9Z)-octadecenoate + H(+) [RHEA:39935]
  cholesteryl (9Z-octadecenoate) + H2O = cholesterol + (9Z)-octadecenoate + H(+) [RHEA:33875]
  1,2-di-(9Z-octadecenoyl)-glycerol + H2O = (9Z-octadecenoyl)-glycerol + (9Z)-octadecenoate + H(+) [RHEA:38455]
  1-O-hexadecyl-2-acetyl-sn-glycerol + H2O = 1-O-hexadecyl-sn-glycerol + acetate + H(+) [RHEA:38563]
  a diacylglycerol + H2O = a monoacylglycerol + a fatty acid + H(+) [RHEA:32731]
  2,3-di-(9Z)-octadecenoyl-sn-glycerol + H2O = 2-(9Z-octadecenoyl)-glycerol + (9Z)-octadecenoate + H(+) [RHEA:38383]
  1,2-di-(9Z-octadecenoyl)-glycerol + H2O = 2-(9Z-octadecenoyl)-glycerol + (9Z)-octadecenoate + H(+) [RHEA:38659]
  1,3-di-(9Z-octadecenoyl)-glycerol + H2O = 1-(9Z-octadecenoyl)-glycerol + (9Z)-octadecenoate + H(+) [RHEA:39939]
Member: triacylglycerol lipase (EC 3.1.1.3); hormone-sensitive lipase (EC 3.1.1.79). Genes: LIPE (BLAG_LOCUS17886, A0A8J9ZXQ7)
  a triacylglycerol + H2O = a diacylglycerol + a fatty acid + H(+) [RHEA:12044]
  1-(9Z-octadecenoyl)-glycerol + H2O = glycerol + (9Z)-octadecenoate + H(+) [RHEA:38487]
  1,2,3-tri-(9Z-octadecenoyl)-glycerol + H2O = di-(9Z)-octadecenoylglycerol + (9Z)-octadecenoate + H(+) [RHEA:38575]
  2-(9Z-octadecenoyl)-glycerol + H2O = glycerol + (9Z)-octadecenoate + H(+) [RHEA:38491]
  1,2-di-(9Z-octadecenoyl)-glycerol + (9Z)-octadecenoate + H(+) = 1,2,3-tri-(9Z-octadecenoyl)-glycerol + H2O [RHEA:38379]
  2-(5Z,8Z,11Z,14Z-eicosatetraenoyl)-glycerol + H2O = glycerol + (5Z,8Z,11Z,14Z)-eicosatetraenoate + H(+) [RHEA:26132]
  1,2-di-(9Z-octadecenoyl)-glycerol + H2O = (9Z-octadecenoyl)-glycerol + (9Z)-octadecenoate + H(+) [RHEA:38455]
  1-O-hexadecyl-2-acetyl-sn-glycerol + H2O = 1-O-hexadecyl-sn-glycerol + acetate + H(+) [RHEA:38563]
  1,2-di-(9Z-octadecenoyl)-sn-glycerol + H2O = (9Z-octadecenoyl)-glycerol + (9Z)-octadecenoate + H(+) [RHEA:39935]
  all-trans-retinyl hexadecanoate + H2O = all-trans-retinol + hexadecanoate + H(+) [RHEA:13933]
  a monoacylglycerol + H2O = glycerol + a fatty acid + H(+) [RHEA:15245]
  2,3-di-(9Z)-octadecenoyl-sn-glycerol + H2O = 2-(9Z-octadecenoyl)-glycerol + (9Z)-octadecenoate + H(+) [RHEA:38383]
  1,2-di-(9Z-octadecenoyl)-glycerol + H2O = 2-(9Z-octadecenoyl)-glycerol + (9Z)-octadecenoate + H(+) [RHEA:38659]
  cholesteryl (9Z-octadecenoate) + H2O = cholesterol + (9Z)-octadecenoate + H(+) [RHEA:33875]
  a diacylglycerol + H2O = a monoacylglycerol + a fatty acid + H(+) [RHEA:32731]
  1,3-di-(9Z-octadecenoyl)-glycerol + H2O = 1-(9Z-octadecenoyl)-glycerol + (9Z)-octadecenoate + H(+) [RHEA:39939]

Pathway: triacylglycerol degradation (glycerolipid metabolism) in Branchiostoma lanceolatum.
